Bacterial secretion system - Jeotgalibacillus malaysiensis
KEGG pathway jeo03070
Organism: Jeotgalibacillus malaysiensis (Prokaryotes > Bacteria > Bacilli > Jeotgalibacillus)
Genes are placed on KEGG's reference pathway by orthology. The organism may not use every step.
Class: Environmental Information Processing > Membrane transport

[Genes]
* JMA_27910: preprotein translocase subunit SecA [K03070; EC 7.4.2.8]
* JMA_42430: protein translocase subunit SecA [K03070; EC 7.4.2.8]
* JMA_01180: preprotein translocase subunit SecE [K03073]
* JMA_26870: preprotein translocase subunit SecG [K03075]
* JMA_01540: preprotein translocase subunit SecY [K03076]
* JMA_16540: signal recognition particle protein Srp54 [K03106; EC 3.6.5.4]
* JMA_16520: fused signal recognition particle receptor [K03110]
* JMA_08500: sec-independent protein translocase protein TatC [K03118]
* JMA_23160: preprotein translocase subunit YajC [K03210]
* JMA_36960: YidC/Oxa1 family membrane protein insertase [K03217]
* JMA_23110: SecD/SecF fusion protein [K12257]
